DTTP biosynthesis in Nocardioides albus

Class: Pyrimidine metabolism. Proteins placed by automatic annotation (unreviewed entries).

Member: thymidylate synthase (EC 2.1.1.45). Genes: thyA (FHS12_002635, A0A7W5A4T0)
  dUMP + (6R)-5,10-methylene-5,6,7,8-tetrahydrofolate = 7,8-dihydrofolate + dTMP [RHEA:12104]
